Anaplerotic Reactions in Marinobacter salinus Hb8
Subsystem of EMBL GEMs Marinobacter salinus Hb8, a genome-scale metabolic model of Marinobacter salinus Hb8. It holds 7 reactions and 8 genes.
The model file names no subsystems; reactions are grouped by the subsystem or pathway that their identifiers have in BiGG, VMH, KEGG or MetaCyc, so a group may be only a fragment of its pathway.

1. Isocitrate lyase (ICL), EC 4.1.3.1
   Isocitrate -> Glyoxylate + Succinate  (cytosol)
   Genes: WP_070972955.1

2. Malate synthase (MALS), EC 2.3.3.9
   Acetyl-CoA + Glyoxylate + H2O -> CoA + H+ + L-Malate  (cytosol)
   Genes: WP_070966100.1

3. Malic enzyme (NAD) (ME1), EC 1.1.1.39
   L-Malate + NAD+ -> CO2 + NADH + Pyruvate  (cytosol)
   Genes: WP_070970301.1

4. Inorganic diphosphatase (PPA), EC 3.6.1.1
   H2O + Diphosphate -> H+ + 2 Phosphate  (cytosol)
   Genes: WP_070968308.1 or WP_070971504.1 or WP_070972994.1

5. Inorganic triphosphatase (PPA2), EC 3.6.1.25
   H2O + Inorganic triphosphate -> H+ + Phosphate + Diphosphate  (cytosol)
   Genes: WP_070968308.1 or WP_070971504.1

6. Phosphoenolpyruvate carboxylase (PPC), EC 4.1.1.31
   CO2 + H2O + Phosphoenolpyruvate -> H+ + Oxaloacetate + Phosphate  (cytosol)
   Genes: WP_083329201.1

7. Phosphoenolpyruvate carboxykinase (PPCK), EC 4.1.1.49
   ATP + Oxaloacetate -> ADP + CO2 + Phosphoenolpyruvate  (cytosol)
   Genes: WP_070972530.1